Bacterial secretion system - Streptomyces koyangensis
KEGG pathway sky03070
Organism: Streptomyces koyangensis (Prokaryotes > Bacteria > Actinomycetota > Streptomyces)
Derived from the reference map by orthology, which does not show that the pathway is active here.
Class: Environmental Information Processing > Membrane transport

[Genes]
  secD (D0C37_28730): protein translocase subunit SecD [K03072]
  secD (D0C37_03105): protein translocase subunit SecD [K12257]
  secF (D0C37_28735): protein translocase subunit SecF [K03074]
  secE (D0C37_20145): preprotein translocase subunit SecE [K03073]
  secG (D0C37_26625): preprotein translocase subunit SecG [K03075]
  secY (D0C37_20395): preprotein translocase subunit SecY [K03076]
  yajC (D0C37_28725): preprotein translocase subunit YajC [K03210]
  yidC (D0C37_10520): membrane protein insertase YidC [K03217]
  yidC (D0C37_16455): membrane protein insertase YidC [K03217]
  secA (D0C37_11190): preprotein translocase subunit SecA [K03070; EC 7.4.2.8]
  ftsY (D0C37_07705): signal recognition particle-docking protein FtsY [K03110]
  D0C37_07675: signal recognition particle protein [K03106; EC 3.6.5.4]
  D0C37_18275: Sec-independent protein translocase subunit TatA [K03116]
  D0C37_19380: Sec-independent protein secretion pathway component [K03116]
  tatA (D0C37_27965): twin-arginine translocase TatA/TatE family subunit [K03116]
  D0C37_10000: Sec-independent protein translocase subunit TatB [K03117]
  tatC (D0C37_27970): twin-arginine translocase subunit TatC [K03118]
